A KEGG organism pathway
Organism: Yersinia entomophaga (Prokaryotes > Bacteria > Enterobacteria > Yersinia)
The steps and any description are KEGG's general ones. This genome's genes are matched to them by orthology.

Reactions
5-Fluoromuconolactone => 2-Maleylacetate. 5-Fluoromuconolactone + H2O <=> 2-Maleylacetate + Hydrofluoric acid (R08120, EC 3.1.1.45). Catalysed by carboxymethylenebutenolidase: PL78_07105.
4-Fluoromuconolactone => 2-Maleylacetate. 4-Fluoromuconolactone + H2O <=> 2-Maleylacetate + Hydrofluoric acid (R08121, EC 3.1.1.45). Catalysed by carboxymethylenebutenolidase: PL78_07105.

The pathway described above: Fluorobenzoate degradation - Yersinia entomophaga
KEGG pathway yeg00364
Class: Metabolism > Xenobiotics biodegradation and metabolism
